L-tryptophan biosynthesis in Homoserinimonas aerilata

Class: Amino-acid biosynthesis. Proteins placed by automatic annotation (unreviewed entries).

Sub-pathway: L-tryptophan from chorismate
Step 1 of 5: anthranilate synthase (EC 4.1.3.27). Genes: trpE (FB562_1070, A0A542YIY2)
  chorismate + L-glutamine = anthranilate + pyruvate + L-glutamate + H(+) [RHEA:21732]
Step 2 of 5: anthranilate phosphoribosyltransferase (EC 2.4.2.18). Genes: trpD (FB562_1207, A0A542YJ57)
  N-(5-phospho-beta-D-ribosyl)anthranilate + diphosphate = 5-phospho-alpha-D-ribose 1-diphosphate + anthranilate [RHEA:11768]
Step 3 of 5: phosphoribosylanthranilate isomerase (EC 5.3.1.24). Genes: trpF (FB562_0051, A0A542YG10)
  N-(5-phospho-beta-D-ribosyl)anthranilate = 1-(2-carboxyphenylamino)-1-deoxy-D-ribulose 5-phosphate [RHEA:21540]
Step 4 of 5: indole-3-glycerol-phosphate synthase (EC 4.1.1.48). Genes: trpC (FB562_1073, A0A542YJ49)
  1-(2-carboxyphenylamino)-1-deoxy-D-ribulose 5-phosphate + H(+) = (1S,2R)-1-C-(indol-3-yl)glycerol 3-phosphate + CO2 + H2O [RHEA:23476]
Step 5 of 5: tryptophan synthase (EC 4.2.1.20). Genes: trpB (FB562_1074, A0A542YIS0), trpA (FB562_1075, A0A542YIS2)
  (1S,2R)-1-C-(indol-3-yl)glycerol 3-phosphate + L-serine = D-glyceraldehyde 3-phosphate + L-tryptophan + H2O [RHEA:10532]
